One subsystem of AGORA2 Papillibacter cinnamivorans DSM 12816, a genome-scale metabolic model of Papillibacter cinnamivorans DSM 12816, version 2.01: 94 reactions and 42 genes.
Reactions are grouped by the subsystem they have in other AGORA2 strains.

- proton + Malonyl-[acyl-carrier protein] + Octanoyl-ACP (n-C8:0ACP) -> 3-Oxodecanoyl-[acyl-carrier protein] + acyl carrier protein + Carbon dioxide in the cytoplasm. 3-oxoacyl-[acyl-carrier-protein] synthase (n-C10:0) (EC 2.3.1.41), encoded by B9A13_RS06920 and B9A13_RS06890. MetaNetX MNXR81380.
- 3-Oxodecanoyl-[acyl-carrier protein] + proton + Nicotinamide adenine dinucleotide phosphate - reduced <-> (R)-3-Hydroxydecanoyl-[acyl-carrier protein] + Nicotinamide adenine dinucleotide phosphate in the cytoplasm. 3-oxoacyl-[acyl-carrier-protein] reductase (n-C10:0) (EC 1.1.1.100), encoded by B9A13_RS11835 or B9A13_RS05555 or B9A13_RS06910 or B9A13_RS13345 or B9A13_RS02040 or B9A13_RS12055 or B9A13_RS05225 or B9A13_RS10910 or B9A13_RS00695 or B9A13_RS13445 or B9A13_RS10450 or B9A13_RS01200. MetaNetX MNXR68183.
- 10-methyl-undecanoyl-ACP + proton + Malonyl-[acyl-carrier protein] -> 12-methyl-3-oxo-tridecanoyl-ACP + acyl carrier protein + Carbon dioxide in the cytoplasm. 10-methyl-undecanoyl-ACPmalonyl-[acyl-carrier-protein] C-acyltransferase (decarboxylating) (EC 2.3.1.41), encoded by B9A13_RS06890 and B9A13_RS06920. MetaNetX MNXR47572.
- 12-methyl-3-oxo-tridecanoyl-ACP + proton + Nicotinamide adenine dinucleotide phosphate - reduced <-> 12-methyl-3-hydroxy-tridecanoyl-ACP + Nicotinamide adenine dinucleotide phosphate in the cytoplasm. 12-methyl-3-oxo-tridecanoyl-ACPNADP+ oxidoreductase (EC 1.1.1.100), encoded by B9A13_RS10910 or B9A13_RS00695 or B9A13_RS05225 or B9A13_RS12055 or B9A13_RS02040 or B9A13_RS13345 or B9A13_RS01200 or B9A13_RS10450 or B9A13_RS13445 or B9A13_RS11835 or B9A13_RS06910 or B9A13_RS05555. MetaNetX MNXR27700.
- Decanoyl-ACP (n-C10:0ACP) + proton + Malonyl-[acyl-carrier protein] -> 3-Oxododecanoyl-[acyl-carrier protein] + acyl carrier protein + Carbon dioxide in the cytoplasm. 3-oxoacyl-[acyl-carrier-protein] synthase (n-C12:0) (EC 2.3.1.41), encoded by B9A13_RS06890 and B9A13_RS06920. MetaNetX MNXR81381.
- 3-Oxododecanoyl-[acyl-carrier protein] + proton + Nicotinamide adenine dinucleotide phosphate - reduced <-> (R)-3-Hydroxydodecanoyl-[acyl-carrier protein] + Nicotinamide adenine dinucleotide phosphate in the cytoplasm. 3-oxoacyl-[acyl-carrier-protein] reductase (n-C12:0) (EC 1.1.1.100), encoded by B9A13_RS11835 or B9A13_RS05555 or B9A13_RS06910 or B9A13_RS13345 or B9A13_RS00695 or B9A13_RS10910 or B9A13_RS12055 or B9A13_RS02040 or B9A13_RS05225 or B9A13_RS10450 or B9A13_RS13445 or B9A13_RS01200. MetaNetX MNXR68184.
- 12-methyl-tridecanoyl-ACP + proton + Malonyl-[acyl-carrier protein] -> 14-methyl-3-oxo-pentadecanoyl-ACP + acyl carrier protein + Carbon dioxide in the cytoplasm. 12-methyl-tridecanoyl-ACPmalonyl-[acyl-carrier-protein] C-acyltransferase (decarboxylating) (EC 2.3.1.41), encoded by B9A13_RS06890 and B9A13_RS06920. MetaNetX MNXR47573.
- 14-methyl-3-oxo-pentadecanoyl-ACP + proton + Nicotinamide adenine dinucleotide phosphate - reduced <-> 14-methyl-3-hydroxy-pentadecanoyl-ACP + Nicotinamide adenine dinucleotide phosphate in the cytoplasm. 14-methyl-3-oxo-pentadecanoyl-ACPNADP+ oxidoreductase (EC 1.1.1.100), encoded by B9A13_RS13345 or B9A13_RS10910 or B9A13_RS00695 or B9A13_RS05225 or B9A13_RS12055 or B9A13_RS02040 or B9A13_RS10450 or B9A13_RS13445 or B9A13_RS01200 or B9A13_RS11835 or B9A13_RS05555 or B9A13_RS06910. MetaNetX MNXR27704.
- Dodecanoyl-ACP (n-C12:0ACP) + proton + Malonyl-[acyl-carrier protein] -> 3-Oxotetradecanoyl-[acyl-carrier protein] + acyl carrier protein + Carbon dioxide in the cytoplasm. 3-oxoacyl-[acyl-carrier-protein] synthase (n-C14:0) (EC 2.3.1.41), encoded by B9A13_RS06890 and B9A13_RS06920. MetaNetX MNXR81382.
- 3-Oxotetradecanoyl-[acyl-carrier protein] + proton + Nicotinamide adenine dinucleotide phosphate - reduced <-> (R)-3-Hydroxytetradecanoyl-[acyl-carrier protein] + Nicotinamide adenine dinucleotide phosphate in the cytoplasm. 3-oxoacyl-[acyl-carrier-protein] reductase (n-C14:0) (EC 1.1.1.100), encoded by B9A13_RS13345 or B9A13_RS02040 or B9A13_RS12055 or B9A13_RS05225 or B9A13_RS00695 or B9A13_RS10910 or B9A13_RS13445 or B9A13_RS10450 or B9A13_RS01200 or B9A13_RS11835 or B9A13_RS05555 or B9A13_RS06910. MetaNetX MNXR68185.
- proton + Malonyl-[acyl-carrier protein] + Myristoyl-ACP (n-C14:0ACP) -> 3-Oxohexadecanoyl-[acyl-carrier protein] + acyl carrier protein + Carbon dioxide in the cytoplasm. 3-oxoacyl-[acyl-carrier-protein] synthase (n-C16:0) (EC 2.3.1.41), encoded by B9A13_RS06890 and B9A13_RS06920. MetaNetX MNXR81383.
- 3-Oxohexadecanoyl-[acyl-carrier protein] + proton + Nicotinamide adenine dinucleotide phosphate - reduced <-> R-3-hydroxypalmitoyl-[acyl-carrier protein] + Nicotinamide adenine dinucleotide phosphate in the cytoplasm. 3-oxoacyl-[acyl-carrier-protein] reductase (n-C16:0) (EC 1.1.1.100), encoded by B9A13_RS01200 or B9A13_RS10450 or B9A13_RS13445 or B9A13_RS00695 or B9A13_RS10910 or B9A13_RS12055 or B9A13_RS05225 or B9A13_RS02040 or B9A13_RS13345 or B9A13_RS06910 or B9A13_RS05555 or B9A13_RS11835. MetaNetX MNXR68186.
- proton + Malonyl-[acyl-carrier protein] + Palmitoyl-ACP (n-C16:0ACP) -> 3-Oxooctadecanoyl-[acyl-carrier protein] + acyl carrier protein + Carbon dioxide in the cytoplasm. 3-oxoacyl-[acyl-carrier-protein] synthase (n-C18:0) (EC 2.3.1.41), encoded by B9A13_RS06920 and B9A13_RS06890. MetaNetX MNXR79893.
- 3-Oxooctadecanoyl-[acyl-carrier protein] + proton + Nicotinamide adenine dinucleotide phosphate - reduced <-> (R)-3-Hydroxyoctadecanoyl-[acyl-carrier protein] + Nicotinamide adenine dinucleotide phosphate in the cytoplasm. 3-oxoacyl-[acyl-carrier-protein] reductase (n-C18:0) (EC 1.1.1.100), encoded by B9A13_RS06910 or B9A13_RS05555 or B9A13_RS11835 or B9A13_RS01200 or B9A13_RS13445 or B9A13_RS10450 or B9A13_RS02040 or B9A13_RS12055 or B9A13_RS05225 or B9A13_RS10910 or B9A13_RS00695 or B9A13_RS13345. MetaNetX MNXR27735.
- 2-methylpropionyl-ACP,isobutyryl-ACP + proton + Malonyl-[acyl-carrier protein] -> 4-methyl-3-oxo-pentanoyl-ACP + acyl carrier protein + Carbon dioxide in the cytoplasm. 2-methylpropionyl-ACPmalonyl-[acyl-carrier-protein] C-acyltransferase (decarboxylating) (EC 2.3.1.41), encoded by B9A13_RS06920 and B9A13_RS06890. MetaNetX MNXR47568.
- 4-methyl-3-oxo-pentanoyl-ACP + proton + Nicotinamide adenine dinucleotide phosphate - reduced <-> 4-methyl-3-hydroxy-pentanoyl-ACP + Nicotinamide adenine dinucleotide phosphate in the cytoplasm. 4-methyl-3-oxo-pentanoyl-ACPNADP+ oxidoreductase (EC 1.1.1.100), encoded by B9A13_RS11835 or B9A13_RS05555 or B9A13_RS06910 or B9A13_RS13345 or B9A13_RS12055 or B9A13_RS02040 or B9A13_RS05225 or B9A13_RS00695 or B9A13_RS10910 or B9A13_RS13445 or B9A13_RS10450 or B9A13_RS01200. MetaNetX MNXR27684.
- 3-methylbutanoyl-ACP,isovaleryl-ACP + proton + Malonyl-[acyl-carrier protein] -> 5-methyl-3-oxo-hexanoyl-ACP + acyl carrier protein + Carbon dioxide in the cytoplasm. 3-methylbutanoyl-ACPmalonyl-[acyl-carrier-protein] C-acyltransferase (decarboxylating) (EC 2.3.1.41), encoded by B9A13_RS06920 and B9A13_RS06890. MetaNetX MNXR47561.
- 5-methyl-3-oxo-hexanoyl-ACP + proton + Nicotinamide adenine dinucleotide phosphate - reduced <-> 5-methyl-3-hydroxy-hexanoyl-ACP + Nicotinamide adenine dinucleotide phosphate in the cytoplasm. 5-methyl-3-oxo-hexanoyl-ACPNADP+ oxidoreductase (EC 1.1.1.100), encoded by B9A13_RS13345 or B9A13_RS10910 or B9A13_RS00695 or B9A13_RS02040 or B9A13_RS12055 or B9A13_RS05225 or B9A13_RS10450 or B9A13_RS13445 or B9A13_RS01200 or B9A13_RS11835 or B9A13_RS05555 or B9A13_RS06910. MetaNetX MNXR27659.
- 5-methyl-3-hydroxy-hexanoyl-ACP -> 5-methyl-trans-hex-2-enoyl-ACP + Water in the cytoplasm. 5-methyl-3-hydroxy-hexanoyl-ACP hydro-lyase (EC 4.2.1.59), no gene assigned. MetaNetX MNXR27660.
- 5-methyl-trans-hex-2-enoyl-ACP + proton + Nicotinamide adenine dinucleotide phosphate - reduced -> 5-methyl-hexanoyl-ACP + Nicotinamide adenine dinucleotide phosphate in the cytoplasm. 5mthex2eACP[c][e]:nad[c]P+ oxidoreductase (A-specific) (EC 1.3.1.10), no gene assigned. MetaNetX MNXR27661.
- 5-methyl-hexanoyl-ACP + proton + Malonyl-[acyl-carrier protein] -> 7-methyl-3-oxo-octanoyl-ACP + acyl carrier protein + Carbon dioxide in the cytoplasm. 5-methyl-hexanoyl-ACPmalonyl-[acyl-carrier-protein] C-acyltransferase (decarboxylating) (EC 2.3.1.41), encoded by B9A13_RS06890 and B9A13_RS06920. MetaNetX MNXR47562.
- 7-methyl-3-oxo-octanoyl-ACP + proton + Nicotinamide adenine dinucleotide phosphate - reduced <-> 7-methyl-3-hydroxy-octanoyl-ACP + Nicotinamide adenine dinucleotide phosphate in the cytoplasm. 7-methyl-3-oxo-octanoyl-ACPNADP+ oxidoreductase (EC 1.1.1.100), encoded by B9A13_RS01200 or B9A13_RS13445 or B9A13_RS10450 or B9A13_RS12055 or B9A13_RS02040 or B9A13_RS05225 or B9A13_RS10910 or B9A13_RS00695 or B9A13_RS13345 or B9A13_RS06910 or B9A13_RS05555 or B9A13_RS11835. MetaNetX MNXR27663.
- 7-methyl-3-hydroxy-octanoyl-ACP -> 7-methyl-trans-oct-2-enoyl-ACP + Water in the cytoplasm. 7-methyl-3-hydroxy-octanoyl-ACP hydro-lyase (EC 4.2.1.59), no gene assigned. MetaNetX MNXR27664.
- 7-methyl-trans-oct-2-enoyl-ACP + proton + Nicotinamide adenine dinucleotide phosphate - reduced -> 7-methyl-octanoyl-ACP + Nicotinamide adenine dinucleotide phosphate in the cytoplasm. 7mtoct2eACP[c][e]:nad[c]P+ oxidoreductase (A-specific) (EC 1.3.1.10), no gene assigned. MetaNetX MNXR27665.
- 7-methyl-octanoyl-ACP + proton + Malonyl-[acyl-carrier protein] -> 9-methyl-3-oxo-decanoyl-ACP + acyl carrier protein + Carbon dioxide in the cytoplasm. 7-methyl-octanoyl-ACPmalonyl-[acyl-carrier-protein] C-acyltransferase (decarboxylating) (EC 2.3.1.41), encoded by B9A13_RS06890 and B9A13_RS06920. MetaNetX MNXR47563.
- 9-methyl-3-oxo-decanoyl-ACP + proton + Nicotinamide adenine dinucleotide phosphate - reduced <-> 9-methyl-3-hydroxy-decanoyl-ACP + Nicotinamide adenine dinucleotide phosphate in the cytoplasm. 9-methyl-3-oxo-decanoyl-ACPNADP+ oxidoreductase (EC 1.1.1.100), encoded by B9A13_RS01200 or B9A13_RS10450 or B9A13_RS13445 or B9A13_RS10910 or B9A13_RS00695 or B9A13_RS02040 or B9A13_RS12055 or B9A13_RS05225 or B9A13_RS13345 or B9A13_RS06910 or B9A13_RS05555 or B9A13_RS11835. MetaNetX MNXR27667.
- 9-methyl-3-hydroxy-decanoyl-ACP -> 9-methyl-trans-dec-2-enoyl-ACP + Water in the cytoplasm. 9-methyl-3-hydroxy-decanoyl-ACP hydro-lyase (EC 4.2.1.59), no gene assigned. MetaNetX MNXR27668.
- 9-methyl-trans-dec-2-enoyl-ACP + proton + Nicotinamide adenine dinucleotide - reduced -> 9-methyl-decanoyl-ACP + Nicotinamide adenine dinucleotide in the cytoplasm. 9-methyl-trans-dec-2-enoyl-ACPNAD+ oxidoreductase (A-specific) (EC 1.3.1.9), no gene assigned. MetaNetX MNXR27715.
- 9-methyl-decanoyl-ACP + proton + Malonyl-[acyl-carrier protein] -> 11-methyl-3-oxo-dodecanoyl-ACP + acyl carrier protein + Carbon dioxide in the cytoplasm. 9-methyl-decanoyl-ACPmalonyl-[acyl-carrier-protein] C-acyltransferase (decarboxylating) (EC 2.3.1.41), encoded by B9A13_RS06920 and B9A13_RS06890. MetaNetX MNXR47564.
- 11-methyl-3-oxo-dodecanoyl-ACP + proton + Nicotinamide adenine dinucleotide phosphate - reduced <-> 11-methyl-3-hydroxy-dodecanoyl-ACP + Nicotinamide adenine dinucleotide phosphate in the cytoplasm. 11-methyl-3-oxo-dodecanoyl-ACPNADP+ oxidoreductase (EC 1.1.1.100), encoded by B9A13_RS02040 or B9A13_RS12055 or B9A13_RS05225 or B9A13_RS00695 or B9A13_RS10910 or B9A13_RS13345 or B9A13_RS01200 or B9A13_RS13445 or B9A13_RS10450 or B9A13_RS11835 or B9A13_RS06910 or B9A13_RS05555. MetaNetX MNXR27671.
- 11-methyl-3-hydroxy-dodecanoyl-ACP -> 11-methyl-trans-dodec-2-enoyl-ACP + Water in the cytoplasm. 11-methyl-3-hydroxy-dodecanoyl-ACP hydro-lyase (EC 4.2.1.59), no gene assigned. MetaNetX MNXR27672.
- 11-methyl-trans-dodec-2-enoyl-ACP + proton + Nicotinamide adenine dinucleotide - reduced -> 11-methyl-dodecanoyl-ACP + Nicotinamide adenine dinucleotide in the cytoplasm. 11-methyl-trans-dodec-2-enoyl-ACPNAD+ oxidoreductase (A-specific) (EC 1.3.1.9), no gene assigned. MetaNetX MNXR27716.
- 11-methyl-dodecanoyl-ACP + proton + Malonyl-[acyl-carrier protein] -> 13-methyl-3-oxo-tetra-decanoyl-ACP + acyl carrier protein + Carbon dioxide in the cytoplasm. 11-methyl-dodecanoyl-ACPmalonyl-[acyl-carrier-protein] C-acyltransferase (decarboxylating) (EC 2.3.1.41), encoded by B9A13_RS06920 and B9A13_RS06890. MetaNetX MNXR47565.
- 13-methyl-3-oxo-tetra-decanoyl-ACP + proton + Nicotinamide adenine dinucleotide phosphate - reduced <-> 13-methyl-3-hydroxy-tetra-decanoyl-ACP + Nicotinamide adenine dinucleotide phosphate in the cytoplasm. 13-methyl-3-oxo-tetra-decanoyl-ACPNADP+ oxidoreductase (EC 1.1.1.100), encoded by B9A13_RS06910 or B9A13_RS05555 or B9A13_RS11835 or B9A13_RS01200 or B9A13_RS10450 or B9A13_RS13445 or B9A13_RS10910 or B9A13_RS00695 or B9A13_RS05225 or B9A13_RS12055 or B9A13_RS02040 or B9A13_RS13345. MetaNetX MNXR27675.
- 13-methyl-3-hydroxy-tetra-decanoyl-ACP -> 13-methyl-trans-tetra-dec-2-enoyl-ACP + Water in the cytoplasm. 13-methyl-3-hydroxy-tetra-decanoyl-ACP hydro-lyase (EC 4.2.1.59), no gene assigned. MetaNetX MNXR27676.
- 13-methyl-trans-tetra-dec-2-enoyl-ACP + proton + Nicotinamide adenine dinucleotide - reduced -> 13-methyl-tetra-decanoyl-ACP + Nicotinamide adenine dinucleotide in the cytoplasm. 13-methyl-trans-tetra-dec-2-enoyl-ACPNAD+ oxidoreductase (A-specific) (EC 1.3.1.9), no gene assigned. MetaNetX MNXR27717.
- 13-methyl-tetra-decanoyl-ACP + proton + Malonyl-[acyl-carrier protein] -> 15-methyl-3-oxo-hexa-decanoyl-ACP + acyl carrier protein + Carbon dioxide in the cytoplasm. 13-methyl-tetra-decanoyl-ACPmalonyl-[acyl-carrier-protein] C-acyltransferase (decarboxylating) (EC 2.3.1.41), encoded by B9A13_RS06920 and B9A13_RS06890. MetaNetX MNXR47566.
- 15-methyl-3-oxo-hexa-decanoyl-ACP + proton + Nicotinamide adenine dinucleotide phosphate - reduced <-> 15-methyl-3-hydroxy-hexa-decanoyl-ACP + Nicotinamide adenine dinucleotide phosphate in the cytoplasm. 15-methyl-3-oxo-hexa-decanoyl-ACPNADP+ oxidoreductase (EC 1.1.1.100), encoded by B9A13_RS11835 or B9A13_RS05555 or B9A13_RS06910 or B9A13_RS13345 or B9A13_RS00695 or B9A13_RS10910 or B9A13_RS12055 or B9A13_RS02040 or B9A13_RS05225 or B9A13_RS10450 or B9A13_RS13445 or B9A13_RS01200. MetaNetX MNXR27679.
- 15-methyl-3-hydroxy-hexa-decanoyl-ACP -> 15-methyl-trans-hexa-dec-2-enoyl-ACP + Water in the cytoplasm. 15-methyl-3-hydroxy-hexa-decanoyl-ACP hydro-lyase (EC 4.2.1.59), no gene assigned. MetaNetX MNXR27680.
- 15-methyl-trans-hexa-dec-2-enoyl-ACP + proton + Nicotinamide adenine dinucleotide phosphate - reduced -> 15-methyl-hexa-decanoyl-ACP + Nicotinamide adenine dinucleotide phosphate in the cytoplasm. 15mtpalm2eACP[c][e]:nad[c]P+ oxidoreductase (A-specific) (EC 1.3.1.10), no gene assigned. MetaNetX MNXR27681.
- 2-methylbutanoyl-ACP,2-methylbutyryl-ACP + proton + Malonyl-[acyl-carrier protein] -> 4-methyl-3-oxo-hexanoyl-ACP + acyl carrier protein + Carbon dioxide in the cytoplasm. 4-methyl-3-oxo-hexanoyl-ACPmalonyl-[acyl-carrier-protein] C-acyltransferase (decarboxylating) (EC 2.3.1.41), encoded by B9A13_RS06890 and B9A13_RS06920. MetaNetX MNXR47554.
- 4-methyl-3-oxo-hexanoyl-ACP + proton + Nicotinamide adenine dinucleotide phosphate - reduced <-> 4-methyl-3-hydroxy-hexanoyl-ACP + Nicotinamide adenine dinucleotide phosphate in the cytoplasm. 4-methyl-3-oxo-hexanoyl-ACPNADP+ oxidoreductase (EC 1.1.1.100), encoded by B9A13_RS02040 or B9A13_RS12055 or B9A13_RS05225 or B9A13_RS10910 or B9A13_RS00695 or B9A13_RS13345 or B9A13_RS01200 or B9A13_RS13445 or B9A13_RS10450 or B9A13_RS11835 or B9A13_RS06910 or B9A13_RS05555. MetaNetX MNXR27634.
- 4-methyl-3-hydroxy-hexanoyl-ACP -> 4-methyl-trans-hex-2-enoyl-ACP + Water in the cytoplasm. 4-methyl-3-hydroxy-hexanoyl-ACP hydro-lyase (EC 4.2.1.59), no gene assigned. MetaNetX MNXR27635.
- 4-methyl-trans-hex-2-enoyl-ACP + proton + Nicotinamide adenine dinucleotide phosphate - reduced -> 4-methyl-hexanoyl-ACP + Nicotinamide adenine dinucleotide phosphate in the cytoplasm. 4mthex2eACP[c][e]:nad[c]P+ oxidoreductase (A-specific) (EC 1.3.1.10), no gene assigned. MetaNetX MNXR27636.
- 4-methyl-hexanoyl-ACP + proton + Malonyl-[acyl-carrier protein] -> 6-methyl-3-oxo-octanoyl-ACP + acyl carrier protein + Carbon dioxide in the cytoplasm. 4-methyl-hexanoyl-ACPmalonyl-[acyl-carrier-protein] C-acyltransferase (decarboxylating) (EC 2.3.1.41), encoded by B9A13_RS06920 and B9A13_RS06890. MetaNetX MNXR47555.
- 6-methyl-3-oxo-octanoyl-ACP + proton + Nicotinamide adenine dinucleotide phosphate - reduced <-> 6-methyl-3-hydroxy-octanoyl-ACP + Nicotinamide adenine dinucleotide phosphate in the cytoplasm. 6-methyl-3-oxo-octanoyl-ACPNADP+ oxidoreductase (EC 1.1.1.100), encoded by B9A13_RS01200 or B9A13_RS10450 or B9A13_RS13445 or B9A13_RS10910 or B9A13_RS00695 or B9A13_RS12055 or B9A13_RS02040 or B9A13_RS05225 or B9A13_RS13345 or B9A13_RS06910 or B9A13_RS05555 or B9A13_RS11835. MetaNetX MNXR27638.
- 6-methyl-3-hydroxy-octanoyl-ACP -> 6-methyl-trans-oct-2-enoyl-ACP + Water in the cytoplasm. 6-methyl-3-hydroxy-octanoyl-ACP hydro-lyase (EC 4.2.1.59), no gene assigned. MetaNetX MNXR27639.
- 6-methyl-trans-oct-2-enoyl-ACP + proton + Nicotinamide adenine dinucleotide - reduced -> 6-methyl-octanoyl-ACP + Nicotinamide adenine dinucleotide in the cytoplasm. 6-methyl-trans-oct-2-enoyl-ACPNAD+ oxidoreductase (A-specific) (EC 1.3.1.9), no gene assigned. MetaNetX MNXR27708.
- 6-methyl-octanoyl-ACP + proton + Malonyl-[acyl-carrier protein] -> 8-methyl-3-oxo-decanoyl-ACP + acyl carrier protein + Carbon dioxide in the cytoplasm. 6-methyl-octanoyl-ACPmalonyl-[acyl-carrier-protein] C-acyltransferase (decarboxylating) (EC 2.3.1.41), encoded by B9A13_RS06920 and B9A13_RS06890. MetaNetX MNXR47556.
- 8-methyl-3-oxo-decanoyl-ACP + proton + Nicotinamide adenine dinucleotide phosphate - reduced <-> 8-methyl-3-hydroxy-decanoyl-ACP + Nicotinamide adenine dinucleotide phosphate in the cytoplasm. 8-methyl-3-oxo-decanoyl-ACPNADP+ oxidoreductase (EC 1.1.1.100), encoded by B9A13_RS05555 or B9A13_RS06910 or B9A13_RS11835 or B9A13_RS13445 or B9A13_RS10450 or B9A13_RS01200 or B9A13_RS13345 or B9A13_RS05225 or B9A13_RS12055 or B9A13_RS02040 or B9A13_RS00695 or B9A13_RS10910. MetaNetX MNXR27642.
- 8-methyl-3-hydroxy-decanoyl-ACP -> 8-methyl-trans-dec-2-enoyl-ACP + Water in the cytoplasm. 8-methyl-3-hydroxy-decanoyl-ACP hydro-lyase (EC 4.2.1.59), no gene assigned. MetaNetX MNXR27643.
- 8-methyl-trans-dec-2-enoyl-ACP + proton + Nicotinamide adenine dinucleotide - reduced -> 8-methyl-decanoyl-ACP + Nicotinamide adenine dinucleotide in the cytoplasm. 8-methyl-trans-dec-2-enoyl-ACPNAD+ oxidoreductase (A-specific) (EC 1.3.1.9), no gene assigned. MetaNetX MNXR27709.
- 8-methyl-decanoyl-ACP + proton + Malonyl-[acyl-carrier protein] -> 10-methyl-3-oxo-dodecanoyl-ACP + acyl carrier protein + Carbon dioxide in the cytoplasm. 8-methyl-decanoyl-ACPmalonyl-[acyl-carrier-protein] C-acyltransferase (decarboxylating) (EC 2.3.1.41), encoded by B9A13_RS06920 and B9A13_RS06890. MetaNetX MNXR47557.
- 10-methyl-3-oxo-dodecanoyl-ACP + proton + Nicotinamide adenine dinucleotide phosphate - reduced <-> 10-methyl-3-hydroxy-dodecanoyl-ACP + Nicotinamide adenine dinucleotide phosphate in the cytoplasm. 10-methyl-3-oxo-dodecanoyl-ACPNADP+ oxidoreductase (EC 1.1.1.100), encoded by B9A13_RS11835 or B9A13_RS06910 or B9A13_RS05555 or B9A13_RS10910 or B9A13_RS00695 or B9A13_RS05225 or B9A13_RS12055 or B9A13_RS02040 or B9A13_RS13345 or B9A13_RS01200 or B9A13_RS10450 or B9A13_RS13445. MetaNetX MNXR27646.
- 10-methyl-3-hydroxy-dodecanoyl-ACP -> 10-methyl-trans-dodec-2-enoyl-ACP + Water in the cytoplasm. 10-methyl-3-hydroxy-dodecanoyl-ACP hydro-lyase (EC 4.2.1.59), no gene assigned. MetaNetX MNXR27647.
- 10-methyl-trans-dodec-2-enoyl-ACP + proton + Nicotinamide adenine dinucleotide phosphate - reduced -> 10-methyl-dodecanoyl-ACP + Nicotinamide adenine dinucleotide phosphate in the cytoplasm. 10mtddec2eACP[c][e]:nad[c]P+ oxidoreductase (A-specific) (EC 1.3.1.10), no gene assigned. MetaNetX MNXR27648.
- 10-methyl-dodecanoyl-ACP + proton + Malonyl-[acyl-carrier protein] -> 12-methyl-3-oxo-tetra-decanoyl-ACP + acyl carrier protein + Carbon dioxide in the cytoplasm. 10-methyl-dodecanoyl-ACPmalonyl-[acyl-carrier-protein] C-acyltransferase (decarboxylating) (EC 2.3.1.41), encoded by B9A13_RS06920 and B9A13_RS06890. MetaNetX MNXR47558.
- 12-methyl-3-oxo-tetra-decanoyl-ACP + proton + Nicotinamide adenine dinucleotide phosphate - reduced <-> 12-methyl-3-hydroxy-tetra-decanoyl-ACP + Nicotinamide adenine dinucleotide phosphate in the cytoplasm. 12-methyl-3-oxo-tetra-decanoyl-ACPNADP+ oxidoreductase (EC 1.1.1.100), encoded by B9A13_RS13445 or B9A13_RS10450 or B9A13_RS01200 or B9A13_RS13345 or B9A13_RS05225 or B9A13_RS12055 or B9A13_RS02040 or B9A13_RS00695 or B9A13_RS10910 or B9A13_RS05555 or B9A13_RS06910 or B9A13_RS11835. MetaNetX MNXR27650.
- 12-methyl-3-hydroxy-tetra-decanoyl-ACP -> 12-methyl-trans-tetra-dec-2-enoyl-ACP + Water in the cytoplasm. 12-methyl-3-hydroxy-tetra-decanoyl-ACP hydro-lyase (EC 4.2.1.59), no gene assigned. MetaNetX MNXR27651.
- 12-methyl-trans-tetra-dec-2-enoyl-ACP + proton + Nicotinamide adenine dinucleotide - reduced -> 12-methyl-tetra-decanoyl-ACP + Nicotinamide adenine dinucleotide in the cytoplasm. 12-methyl-trans-tetra-dec-2-enoyl-ACPNAD+ oxidoreductase (A-specific) (EC 1.3.1.9), no gene assigned. MetaNetX MNXR27711.
- 12-methyl-tetra-decanoyl-ACP + proton + Malonyl-[acyl-carrier protein] -> 14-methyl-3-oxo-hexa-decanoyl-ACP + acyl carrier protein + Carbon dioxide in the cytoplasm. 12-methyl-tetra-decanoyl-ACPmalonyl-[acyl-carrier-protein] C-acyltransferase (decarboxylating) (EC 2.3.1.41), encoded by B9A13_RS06920 and B9A13_RS06890. MetaNetX MNXR47559.
- 14-methyl-3-oxo-hexa-decanoyl-ACP + proton + Nicotinamide adenine dinucleotide phosphate - reduced <-> 14-methyl-3-hydroxy-hexa-decanoyl-ACP + Nicotinamide adenine dinucleotide phosphate in the cytoplasm. 14-methyl-3-oxo-hexa-decanoyl-ACPNADP+ oxidoreductase (EC 1.1.1.100), encoded by B9A13_RS11835 or B9A13_RS06910 or B9A13_RS05555 or B9A13_RS10910 or B9A13_RS00695 or B9A13_RS12055 or B9A13_RS02040 or B9A13_RS05225 or B9A13_RS13345 or B9A13_RS01200 or B9A13_RS10450 or B9A13_RS13445. MetaNetX MNXR27654.
- 14-methyl-3-hydroxy-hexa-decanoyl-ACP -> 14-methyl-trans-hexa-dec-2-enoyl-ACP + Water in the cytoplasm. 14-methyl-3-hydroxy-hexa-decanoyl-ACP hydro-lyase (EC 4.2.1.59), no gene assigned. MetaNetX MNXR27655.
- 14-methyl-trans-hexa-dec-2-enoyl-ACP + proton + Nicotinamide adenine dinucleotide phosphate - reduced -> 14-methyl-hexa-decanoyl-ACP + Nicotinamide adenine dinucleotide phosphate in the cytoplasm. 14mtpalm2eACP[c][e]:nad[c]P+ oxidoreductase (A-specific) (EC 1.3.1.10), no gene assigned. MetaNetX MNXR27656.
- 4-methyl-pentanoyl-ACP + proton + Malonyl-[acyl-carrier protein] -> 6-methyl-3-oxo-heptanoyl-ACP + acyl carrier protein + Carbon dioxide in the cytoplasm. 4-methyl-pentanoyl-ACPmalonyl-[acyl-carrier-protein] C-acyltransferase (decarboxylating) (EC 2.3.1.41), encoded by B9A13_RS06920 and B9A13_RS06890. MetaNetX MNXR47569.
- 6-methyl-3-oxo-heptanoyl-ACP + proton + Nicotinamide adenine dinucleotide phosphate - reduced <-> 6-methyl-3-hydroxy-heptanoyl-ACP + Nicotinamide adenine dinucleotide phosphate in the cytoplasm. 6-methyl-3-oxo-heptanoyl-ACPNADP+ oxidoreductase (EC 1.1.1.100), encoded by B9A13_RS06910 or B9A13_RS05555 or B9A13_RS11835 or B9A13_RS01200 or B9A13_RS13445 or B9A13_RS10450 or B9A13_RS12055 or B9A13_RS02040 or B9A13_RS05225 or B9A13_RS10910 or B9A13_RS00695 or B9A13_RS13345. MetaNetX MNXR27688.
- Butyryl-ACP (n-C4:0ACP) + proton + Malonyl-[acyl-carrier protein] -> 3-Oxohexanoyl-[acyl-carrier protein] + acyl carrier protein + Carbon dioxide in the cytoplasm. 3-oxoacyl-[acyl-carrier-protein] synthase (n-C6:0) (EC 2.3.1.41), encoded by B9A13_RS06920 and B9A13_RS06890. MetaNetX MNXR81385.
- 3-Oxohexanoyl-[acyl-carrier protein] + proton + Nicotinamide adenine dinucleotide phosphate - reduced <-> (R)-3-Hydroxyhexanoyl-[acyl-carrier protein] + Nicotinamide adenine dinucleotide phosphate in the cytoplasm. 3-oxoacyl-[acyl-carrier-protein] reductase (n-C6:0) (EC 1.1.1.100), encoded by B9A13_RS11835 or B9A13_RS06910 or B9A13_RS05555 or B9A13_RS12055 or B9A13_RS05225 or B9A13_RS02040 or B9A13_RS10910 or B9A13_RS00695 or B9A13_RS13345 or B9A13_RS01200 or B9A13_RS13445 or B9A13_RS10450. MetaNetX MNXR68190.
- 6-methyl-heptanoyl-ACP + proton + Malonyl-[acyl-carrier protein] -> 8-methyl-3-oxo-nonanoyl-ACP + acyl carrier protein + Carbon dioxide in the cytoplasm. 6-methyl-heptanoyl-ACPmalonyl-[acyl-carrier-protein] C-acyltransferase (decarboxylating) (EC 2.3.1.41), encoded by B9A13_RS06890 and B9A13_RS06920. MetaNetX MNXR47570.
- 8-methyl-3-oxo-nonanoyl-ACP + proton + Nicotinamide adenine dinucleotide phosphate - reduced <-> 8-methyl-3-hydroxy-nonanoyl-ACP + Nicotinamide adenine dinucleotide phosphate in the cytoplasm. 8-methyl-3-oxo-nonanoyl-ACPNADP+ oxidoreductase (EC 1.1.1.100), encoded by B9A13_RS11835 or B9A13_RS05555 or B9A13_RS06910 or B9A13_RS13345 or B9A13_RS05225 or B9A13_RS12055 or B9A13_RS02040 or B9A13_RS10910 or B9A13_RS00695 or B9A13_RS13445 or B9A13_RS10450 or B9A13_RS01200. MetaNetX MNXR27692.
- proton + Hexanoyl-ACP (n-C6:0ACP) + Malonyl-[acyl-carrier protein] -> 3-Oxooctanoyl-[acyl-carrier protein] + acyl carrier protein + Carbon dioxide in the cytoplasm. 3-oxoacyl-[acyl-carrier-protein] synthase (n-C8:0) (EC 2.3.1.41), encoded by B9A13_RS06890 and B9A13_RS06920. MetaNetX MNXR81386.
- 3-Oxooctanoyl-[acyl-carrier protein] + proton + Nicotinamide adenine dinucleotide phosphate - reduced <-> (R)-3-Hydroxyoctanoyl-[acyl-carrier protein] + Nicotinamide adenine dinucleotide phosphate in the cytoplasm. 3-oxoacyl-[acyl-carrier-protein] reductase (n-C8:0) (EC 1.1.1.100), encoded by B9A13_RS10910 or B9A13_RS00695 or B9A13_RS12055 or B9A13_RS02040 or B9A13_RS05225 or B9A13_RS13345 or B9A13_RS01200 or B9A13_RS10450 or B9A13_RS13445 or B9A13_RS11835 or B9A13_RS06910 or B9A13_RS05555. MetaNetX MNXR68191.
- 8-methyl-nonanoyl-ACP + proton + Malonyl-[acyl-carrier protein] -> 10-methyl-3-oxo-undecanoyl-ACP + acyl carrier protein + Carbon dioxide in the cytoplasm. 8-methyl-nonanoyl-ACPmalonyl-[acyl-carrier-protein] C-acyltransferase (decarboxylating) (EC 2.3.1.41), encoded by B9A13_RS06920 and B9A13_RS06890. MetaNetX MNXR47571.
- 10-methyl-3-oxo-undecanoyl-ACP + proton + Nicotinamide adenine dinucleotide phosphate - reduced <-> 10-methyl-3-hydroxy-undecanoyl-ACP + Nicotinamide adenine dinucleotide phosphate in the cytoplasm. 10-methyl-3-oxo-undecanoyl-ACPNADP+ oxidoreductase (EC 1.1.1.100), encoded by B9A13_RS12055 or B9A13_RS02040 or B9A13_RS05225 or B9A13_RS10910 or B9A13_RS00695 or B9A13_RS13345 or B9A13_RS01200 or B9A13_RS13445 or B9A13_RS10450 or B9A13_RS11835 or B9A13_RS06910 or B9A13_RS05555. MetaNetX MNXR27696.
- 2-Methylprop-2-enoyl-CoA + Water -> (S)-3-Hydroxyisobutyryl-CoA in the cytoplasm. 3-hydroxyacyl-CoA dehydratase (3-hydroxyisobutyryl-CoA) (EC 4.2.1.17), encoded by B9A13_RS09420 or B9A13_RS05470 or B9A13_RS12000 or B9A13_RS10465 or B9A13_RS09730 or B9A13_RS04400 or B9A13_RS10885 or B9A13_RS13170 or B9A13_RS11915 or B9A13_RS04415 or B9A13_RS08265 or B9A13_RS10890. MetaNetX MNXR32870.
- (R)-3-hydroxybutanoyl-CoA(4-) <-> crotonoyl-CoA(4-) + Water in the cytoplasm. 3-hydroxyacyl-CoA ((R)-3-hydroxybutanoyl-CoA) (EC 4.2.1.55), encoded by B9A13_RS04330 or B9A13_RS04225 or B9A13_RS06670 or B9A13_RS01735 or B9A13_RS04325 or B9A13_RS01215. MetaNetX MNXR154.
- (S)-3-hydroxybutanoyl-CoA(4-) <-> crotonoyl-CoA(4-) + Water in the cytoplasm. 3-hydroxyacyl-CoA dehydratase (3-hydroxybutanoyl-CoA) (EC 4.2.1.17), encoded by B9A13_RS13170 or B9A13_RS11915 or B9A13_RS04415 or B9A13_RS08265 or B9A13_RS10890 or B9A13_RS09420 or B9A13_RS05470 or B9A13_RS12000 or B9A13_RS10465 or B9A13_RS09730 or B9A13_RS04400 or B9A13_RS10885. MetaNetX MNXR1863.
- 2-methylcrotonoyl-CoA(4-) + Water <-> (2S,3S)-3-hydroxy-2-methylbutanoyl-CoA(4-) in the cytoplasm. 2-Methylprop-2-enoyl-CoA (2-Methylbut-2-enoyl-CoA) (EC 4.2.1.17), encoded by B9A13_RS04400 or B9A13_RS09730 or B9A13_RS10885 or B9A13_RS10465 or B9A13_RS12000 or B9A13_RS09420 or B9A13_RS05470 or B9A13_RS08265 or B9A13_RS10890 or B9A13_RS11915 or B9A13_RS04415 or B9A13_RS13170 or B9A13_RS11870. MetaNetX MNXR1873.
- (2S,3S)-3-hydroxy-2-methylbutanoyl-CoA(4-) + Nicotinamide adenine dinucleotide <-> 2-methylacetoacetyl-CoA(4-) + proton + Nicotinamide adenine dinucleotide - reduced in the cytoplasm. 3-hydroxyacyl-CoA dehydrogenase (2-Methylacetoacetyl-CoA) (EC 1.1.1.35), encoded by B9A13_RS11870 and (B9A13_RS08245 or B9A13_RS13170 or B9A13_RS11870 or B9A13_RS10645 or B9A13_RS12130 or B9A13_RS09725 or B9A13_RS10470 or B9A13_RS00085 or B9A13_RS09700 or B9A13_RS11705 or B9A13_RS11860). MetaNetX MNXR2909.
- Acetoacetyl-CoA + proton + Nicotinamide adenine dinucleotide - reduced <-> (S)-3-hydroxybutanoyl-CoA(4-) + Nicotinamide adenine dinucleotide in the cytoplasm. 3-hydroxyacyl-CoA dehydrogenase (acetoacetyl-CoA) (EC 1.1.1.35), encoded by B9A13_RS11870 and (B9A13_RS08245 or B9A13_RS13170 or B9A13_RS10645 or B9A13_RS11870 or B9A13_RS12130 or B9A13_RS09725 or B9A13_RS10470 or B9A13_RS00085 or B9A13_RS09700 or B9A13_RS11705 or B9A13_RS11860). MetaNetX MNXR2899.
- 3-Oxohexanoyl-CoA + proton + Nicotinamide adenine dinucleotide - reduced <-> (S)-3-Hydroxyhexanoyl-CoA + Nicotinamide adenine dinucleotide in the cytoplasm. 3-hydroxyacyl-CoA dehydrogenase (3-oxohexanoyl-CoA) (EC 1.1.1.35), encoded by (B9A13_RS11860 or B9A13_RS09700 or B9A13_RS11705 or B9A13_RS10470 or B9A13_RS00085 or B9A13_RS11870 or B9A13_RS10645 or B9A13_RS12130 or B9A13_RS09725 or B9A13_RS13170 or B9A13_RS08245) and B9A13_RS11870. MetaNetX MNXR2901.
- 3-Oxooctanoyl-CoA + proton + Nicotinamide adenine dinucleotide - reduced <-> (S)-3-Hydroxyoctanoyl-CoA + Nicotinamide adenine dinucleotide in the cytoplasm. 3-hydroxyacyl-CoA dehydrogenase (3-oxooctanoyl-CoA) (EC 1.1.1.35), encoded by B9A13_RS11870 and (B9A13_RS10470 or B9A13_RS00085 or B9A13_RS09700 or B9A13_RS11705 or B9A13_RS11860 or B9A13_RS08245 or B9A13_RS13170 or B9A13_RS10645 or B9A13_RS11870 or B9A13_RS09725 or B9A13_RS12130). MetaNetX MNXR2902.
- (S)-3-Hydroxyoctanoyl-CoA <-> Water + trans-Oct-2-enoyl-CoA in the cytoplasm. 3-hydroxyacyl-CoA dehydratase (3-hydroxyoctanoyl-CoA) (EC 4.2.1.17), encoded by B9A13_RS05470 or B9A13_RS09420 or B9A13_RS12000 or B9A13_RS10465 or B9A13_RS10885 or B9A13_RS09730 or B9A13_RS04400 or B9A13_RS13170 or B9A13_RS04415 or B9A13_RS11915 or B9A13_RS10890 or B9A13_RS08265. MetaNetX MNXR1867.
- 3-Oxodecanoyl-CoA + proton + Nicotinamide adenine dinucleotide - reduced <-> (S)-3-Hydroxydecanoyl-CoA + Nicotinamide adenine dinucleotide in the cytoplasm. 3-hydroxyacyl-CoA dehydrogenase (3-oxodecanoyl-CoA) (EC 1.1.1.35), encoded by (B9A13_RS11705 or B9A13_RS09700 or B9A13_RS11860 or B9A13_RS00085 or B9A13_RS10470 or B9A13_RS13170 or B9A13_RS12130 or B9A13_RS09725 or B9A13_RS11870 or B9A13_RS10645 or B9A13_RS08245) and B9A13_RS11870. MetaNetX MNXR2903.
- (S)-3-Hydroxydecanoyl-CoA <-> trans-Dec-2-enoyl-CoA + Water in the cytoplasm. 3-hydroxyacyl-CoA dehydratase (3-hydroxydecanoyl-CoA) (EC 4.2.1.17), encoded by B9A13_RS04400 or B9A13_RS09730 or B9A13_RS10885 or B9A13_RS10465 or B9A13_RS12000 or B9A13_RS09420 or B9A13_RS05470 or B9A13_RS08265 or B9A13_RS10890 or B9A13_RS11915 or B9A13_RS04415 or B9A13_RS13170. MetaNetX MNXR1868.
- 3-Oxododecanoyl-CoA + proton + Nicotinamide adenine dinucleotide - reduced <-> (S)-3-Hydroxydodecanoyl-CoA + Nicotinamide adenine dinucleotide in the cytoplasm. 3-hydroxyacyl-CoA dehydrogenase (3-oxododecanoyl-CoA) (EC 1.1.1.35), encoded by (B9A13_RS13170 or B9A13_RS10645 or B9A13_RS11870 or B9A13_RS09725 or B9A13_RS12130 or B9A13_RS08245 or B9A13_RS09700 or B9A13_RS11705 or B9A13_RS11860 or B9A13_RS10470 or B9A13_RS00085) and B9A13_RS11870. MetaNetX MNXR2904.
- (S)-3-Hydroxydodecanoyl-CoA <-> trans-Dodec-2-enoyl-CoA + Water in the cytoplasm. 3-hydroxyacyl-CoA dehydratase (3-hydroxydodecanoyl-CoA) (EC 4.2.1.17), encoded by B9A13_RS13170 or B9A13_RS08265 or B9A13_RS10890 or B9A13_RS11915 or B9A13_RS04415 or B9A13_RS12000 or B9A13_RS09420 or B9A13_RS05470 or B9A13_RS04400 or B9A13_RS09730 or B9A13_RS10885 or B9A13_RS10465. MetaNetX MNXR1869.
- 3-Oxotetradecanoyl-CoA + proton + Nicotinamide adenine dinucleotide - reduced <-> (S)-3-Hydroxytetradecanoyl-CoA + Nicotinamide adenine dinucleotide in the cytoplasm. 3-hydroxyacyl-CoA dehydrogenase (3-oxotetradecanoyl-CoA) (EC 1.1.1.35), encoded by B9A13_RS11870 and (B9A13_RS08245 or B9A13_RS13170 or B9A13_RS11870 or B9A13_RS10645 or B9A13_RS12130 or B9A13_RS09725 or B9A13_RS10470 or B9A13_RS00085 or B9A13_RS09700 or B9A13_RS11705 or B9A13_RS11860). MetaNetX MNXR2905.
- (S)-3-Hydroxytetradecanoyl-CoA <-> Water + trans-Tetradec-2-enoyl-CoA in the cytoplasm. 3-hydroxyacyl-CoA dehydratase (3-hydroxytetradecanoyl-CoA) (EC 4.2.1.17), encoded by B9A13_RS10465 or B9A13_RS09730 or B9A13_RS04400 or B9A13_RS10885 or B9A13_RS09420 or B9A13_RS05470 or B9A13_RS12000 or B9A13_RS11915 or B9A13_RS04415 or B9A13_RS08265 or B9A13_RS10890 or B9A13_RS13170. MetaNetX MNXR1870.
- 3-oxopalmitoyl-CoA(4-) + proton + Nicotinamide adenine dinucleotide - reduced <-> (S)-3-Hydroxyhexadecanoyl-CoA + Nicotinamide adenine dinucleotide in the cytoplasm. 3-hydroxyacyl-CoA dehydrogenase (3-oxohexadecanoyl-CoA) (EC 1.1.1.35), encoded by (B9A13_RS10470 or B9A13_RS00085 or B9A13_RS11860 or B9A13_RS09700 or B9A13_RS11705 or B9A13_RS08245 or B9A13_RS11870 or B9A13_RS10645 or B9A13_RS09725 or B9A13_RS12130 or B9A13_RS13170) and B9A13_RS11870. MetaNetX MNXR2906.
- (S)-3-Hydroxyhexadecanoyl-CoA <-> Water + trans-Hexadec-2-enoyl-CoA in the cytoplasm. 3-hydroxyacyl-CoA dehydratase (3-hydroxyhexadecanoyl-CoA) (EC 4.2.1.17), encoded by B9A13_RS13170 or B9A13_RS10890 or B9A13_RS08265 or B9A13_RS04415 or B9A13_RS11915 or B9A13_RS12000 or B9A13_RS05470 or B9A13_RS09420 or B9A13_RS10885 or B9A13_RS09730 or B9A13_RS04400 or B9A13_RS10465. MetaNetX MNXR1871.
- (3S)-3-Hydroxyadipyl-CoA + Nicotinamide adenine dinucleotide -> proton + Nicotinamide adenine dinucleotide - reduced + 3-Oxoadipyl-CoA in the cytoplasm. 3-hydroxyadipyl-CoA dehydrogenase (NADH) (EC 1.1.1.35), encoded by B9A13_RS11870 and (B9A13_RS09700 or B9A13_RS11705 or B9A13_RS11860 or B9A13_RS10470 or B9A13_RS00085 or B9A13_RS13170 or B9A13_RS10645 or B9A13_RS11870 or B9A13_RS09725 or B9A13_RS12130 or B9A13_RS08245). MetaNetX MNXR60328.
- Acetyl-ACP + proton + Malonyl-[acyl-carrier protein] -> acyl carrier protein + Acetoacetyl-ACP + Carbon dioxide in the cytoplasm. beta-ketoacyl-ACP synthase (EC 2.3.1.41), encoded by B9A13_RS06890 and B9A13_RS06920. MetaNetX MNXR83172.
- Acetoacetyl-ACP + proton + Nicotinamide adenine dinucleotide phosphate - reduced <-> (3R)-3-Hydroxyacyl-[acyl-carrier protein] + Nicotinamide adenine dinucleotide phosphate in the cytoplasm. 3-oxoacyl-[acyl-carrier-protein] reductase (n-C4:0) (EC 1.1.1.100), encoded by B9A13_RS01200 or B9A13_RS13445 or B9A13_RS10450 or B9A13_RS12055 or B9A13_RS05225 or B9A13_RS02040 or B9A13_RS00695 or B9A13_RS10910 or B9A13_RS13345 or B9A13_RS06910 or B9A13_RS05555 or B9A13_RS11835. MetaNetX MNXR74285.

Subsystem: Fatty acid synthesis